UDP-alpha-D-glucuronate biosynthesis in Mycolicibacterium iranicum

Class: Nucleotide-sugar biosynthesis. Proteins placed by automatic annotation (unreviewed entries).

Sub-pathway: UDP-alpha-D-glucuronate from UDP-alpha-D-glucose
Step 1 of 1: UDP-glucose 6-dehydrogenase (EC 1.1.1.22). Genes: FHR72_000079 (A0A839Q5Z3), FHR72_002760 (A0A839QAP5)
  UDP-alpha-D-glucose + 2 NAD(+) + H2O = UDP-alpha-D-glucuronate + 2 NADH + 3 H(+) [RHEA:23596]
